Phosphatidylethanolamine biosynthesis in Hydatigera taeniaeformis

Class: Phospholipid metabolism. Proteins placed by automatic annotation (unreviewed entries).

Other members. Genes: TTAC_LOCUS1083 (A0A0R3WK52)
